Pathway: Integrated stress response (ISR) signaling pathway - Vibrio ziniensis
KEGG pathway vzi04156
Organism: Vibrio ziniensis (Prokaryotes > Bacteria > other Gammaproteobacteria > Vibrio)
Derived from the reference map by orthology, which does not show that the pathway is active here.
Only part of this genome's gene assignments is listed here.
Class: Cellular Processes > Cell growth and death

## Genes
  dnaK (G5S32_03570): molecular chaperone DnaK [K04043]
  groL (G5S32_01030): chaperonin GroEL [K04077; EC 5.6.1.7]
  htpG (G5S32_04080): molecular chaperone HtpG [K04079]
